Gluconeogenesis in Aspergillus ochraceoroseus

Class: Carbohydrate biosynthesis. Proteins placed by automatic annotation (unreviewed entries).

Member: triose-phosphate isomerase (EC 5.3.1.1). Genes: AOCH_000217 (A0A0F8UK22), AOCH_007298 (A0A0F8UMF5)
  D-glyceraldehyde 3-phosphate = dihydroxyacetone phosphate [RHEA:18585]
Member: phosphoenolpyruvate carboxykinase (ATP) (EC 4.1.1.49). Genes: AOCH_003528 (A0A0F8WAF4)
  oxaloacetate + ATP = phosphoenolpyruvate + ADP + CO2 [RHEA:18617]
Member: pyruvate carboxylase (EC 6.4.1.1). Genes: AOCH_007353 (A0A0F8U4L3)
  hydrogencarbonate + pyruvate + ATP = oxaloacetate + ADP + phosphate + H(+) [RHEA:20844]
